One subsystem of EMBL GEMs Auraticoccus monumenti MON 2 2, a genome-scale metabolic model of Auraticoccus monumenti MON 2 2: 5 reactions and 2 genes.
The model file names no subsystems; reactions are grouped by the subsystem or pathway that their identifiers have in BiGG, VMH, KEGG or MetaCyc, so a group may be only a fragment of its pathway.

1. DCPDPS
   Farnesyl diphosphate + 7 Isopentenyl diphosphate → 7 Diphosphate + (E,E,E,E,E,E,E,Z,Z) Decaprenyl diphosphate  (cytosol)

2. UDPDPS2
   Isopentenyl diphosphate + (E,E,E,E,E,E,E,Z,Z) Decaprenyl diphosphate → Diphosphate + Undecaprenyl diphosphate  (cytosol)
   Genes: WP_090595819.1

3. Decaprenyl synthase, EC 2.5.1.91
   Farnesyl diphosphate + 7 Isopentenyl diphosphate → 7 Diphosphate + All trans Decaprenyl diphosphate  (cytosol)

4. Undecaprenyl-diphosphate synthase
   Isopentenyl diphosphate + All trans Decaprenyl diphosphate → Diphosphate + Undecaprenyl diphosphate  (cytosol)
   Genes: WP_090595819.1

5. 2C-methyl-D-erythritol 2,4 cyclodiphosphate dehydratase
   2-C-methyl-D-erythritol 2,4-cyclodiphosphate + H+ → 1-hydroxy-2-methyl-2-(E)-butenyl 4-diphosphate + H2O  (cytosol)
   Genes: WP_090595335.1

Genes: WP_090595335.1, WP_090595819.1

Subsystem: Polyprenyl Metabolism